UMP biosynthesis via salvage pathway in Pogona vitticeps

Class: Pyrimidine metabolism. Proteins placed by automatic annotation (unreviewed entries).

Sub-pathway: UMP from uridine
Step 1 of 1: uridine/cytidine kinase (EC 2.7.1.48). Genes: UCK2 (A0A6J0V743)
  cytidine + ATP = CMP + ADP + H(+) [RHEA:24674]
  uridine + ATP = UMP + ADP + H(+) [RHEA:16825]

Sub-pathway: uracil from uridine (phosphorylase route)
Step 1 of 1: uridine phosphorylase (EC 2.4.2.3); pyrimidine-nucleoside phosphorylase (EC 2.4.2.2). Genes: UPP2 (A0A6J0U9X5)
  uridine + phosphate = alpha-D-ribose 1-phosphate + uracil [RHEA:24388]
